# Cysteine and methionine metabolism - Candidatus Andeanibacterium colombiense
KEGG pathway acob00270
Organism: Candidatus Andeanibacterium colombiense (Prokaryotes > Bacteria > Alphaproteobacteria > Andeanibacterium)
Genes are placed on KEGG's reference pathway by orthology. The organism may not use every step.
Class: Metabolism > Amino acid metabolism

## Methionine biosynthesis, aspartate => homoserine => methionine (module M00017, partly present)
Step 1: L-Aspartate => 4-Phospho-L-aspartate. ATP + L-Aspartate <=> ADP + 4-Phospho-L-aspartate (R00480, EC 2.7.2.4). Catalysed by aspartate kinase: P0Y56_11915.
Step 2: 4-Phospho-L-aspartate => L-Aspartate 4-semialdehyde. L-Aspartate 4-semialdehyde + Orthophosphate + NADP+ <=> 4-Phospho-L-aspartate + NADPH + H+ (R02291, EC 1.2.1.11). Catalysed by aspartate-semialdehyde dehydrogenase: P0Y56_03055, P0Y56_10295.
Step 3: L-Aspartate 4-semialdehyde <=> L-Homoserine. L-Homoserine + NAD+ <=> L-Aspartate 4-semialdehyde + NADH + H+ (R01773, EC 1.1.1.3). Catalysed by homoserine dehydrogenase: P0Y56_11530. Alternatively: L-Homoserine + NADP+ <=> L-Aspartate 4-semialdehyde + NADPH + H+ (R01775, EC 1.1.1.3). Catalysed by homoserine dehydrogenase: P0Y56_11530.
Step 4: L-Homoserine <=> O-Succinyl-L-homoserine. Succinyl-CoA + L-Homoserine <=> CoA + O-Succinyl-L-homoserine (R01777, EC 2.3.1.46). Catalysed by homoserine O-acetyltransferase/O-succinyltransferase: P0Y56_08425.
Step 5: O-Succinyl-L-homoserine => L-Cystathionine. Reaction R03260. No gene is listed for this step.
Step 6: From the product of step 3: L-Homoserine => O-Phospho-L-homoserine. Reaction R01771. No gene is listed for this step.
Step 7: O-Phospho-L-homoserine => L-Cystathionine. Reaction R13363. No gene is listed for this step.
Step 8: L-Cystathionine => L-Homocysteine. L-Cystathionine + H2O <=> L-Homocysteine + Ammonia + Pyruvate (R01286, EC 4.4.1.13). Catalysed by cysteine-S-conjugate beta-lyase: metC (P0Y56_13885).
Step 9: L-Homocysteine => L-Methionine. 5-Methyltetrahydropteroyltri-L-glutamate + L-Homocysteine <=> Tetrahydropteroyltri-L-glutamate + L-Methionine (R04405, EC 2.1.1.14). Catalysed by 5-methyltetrahydropteroyltriglutamate--homocysteine methyltransferase: P0Y56_10035, P0Y56_10040, P0Y56_12910, P0Y56_15930, P0Y56_16070.

## Methionine degradation (module M00035, partly present)
Step 1: L-Methionine => S-Adenosyl-L-methionine. Orthophosphate + Diphosphate + S-Adenosyl-L-methionine <=> ATP + L-Methionine + H2O (R00177, EC 2.5.1.6). Catalysed by S-adenosylmethionine synthetase: metK (P0Y56_11685), metK (P0Y56_12560), metK (P0Y56_15980).
Step 2: S-Adenosyl-L-methionine => S-Adenosyl-L-homocysteine. S-Adenosyl-L-methionine + DNA cytosine <=> S-Adenosyl-L-homocysteine + 5-Methylcytosine in DNA (R04858, EC 2.1.1.37). Catalysed by DNA (cytosine-5)-methyltransferase 1: dcm (P0Y56_14190).
Step 3: S-Adenosyl-L-homocysteine => L-Homocysteine. S-Adenosyl-L-homocysteine + H2O <=> Adenosine + L-Homocysteine (R00192, EC 3.13.2.1). Catalysed by adenosylhomocysteinase: ahcY (P0Y56_00710), ahcY (P0Y56_12555), ahcY (P0Y56_15985).
Step 4: L-Serine + L-Homocysteine => L-Cystathionine. Reaction R01290. No gene is listed for this step.

## Further reactions
* 5'-Methylthioadenosine => S-Methyl-5-thio-D-ribose 1-phosphate. 5'-Methylthioadenosine + Orthophosphate <=> Adenine + S-Methyl-5-thio-D-ribose 1-phosphate (R01402, EC 2.4.2.28). Catalysed by 5'-methylthioadenosine phosphorylase: mtnP (P0Y56_07285); purine-nucleoside/S-methyl-5'-thioadenosine phosphorylase / adenosine deaminase: pgeF (P0Y56_11105).
* 4-Methylthio-2-oxobutanoic acid => L-Methionine. 4-Methylthio-2-oxobutanoic acid + L-Glutamate <=> L-Methionine + 2-Oxoglutarate (R07396, EC 2.6.1.57). Catalysed by aromatic-amino-acid transaminase: P0Y56_13255.
* L-Serine <=> O-Acetyl-L-serine. L-Serine + Acetyl-CoA <=> O-Acetyl-L-serine + CoA (R00586, EC 2.3.1.30). Catalysed by serine O-acetyltransferase: P0Y56_16750.
* L-Methionine => Methanethiol. L-Methionine + H2O <=> Methanethiol + Ammonia + 2-Oxobutanoate (R00654, EC 4.4.1.11). Catalysed by methionine-gamma-lyase: P0Y56_09030.
* L-Homoserine => O-Acetyl-L-homoserine. Acetyl-CoA + L-Homoserine <=> CoA + O-Acetyl-L-homoserine (R01776, EC 2.3.1.31). Catalysed by homoserine O-acetyltransferase/O-succinyltransferase: P0Y56_08425.
* 2-Oxobutanoate <=> (S)-2-Aminobutanoate. (S)-2-Aminobutanoate + 2-Oxoglutarate <=> 2-Oxobutanoate + L-Glutamate (R10991, EC 2.6.1.42). Catalysed by branched-chain amino acid aminotransferase: P0Y56_04015.
* (S)-2-Aminobutanoate => gamma-L-Glutamyl-L-2-aminobutyrate. ATP + L-Glutamate + (S)-2-Aminobutanoate <=> ADP + Orthophosphate + gamma-L-Glutamyl-L-2-aminobutyrate (R10993, EC 6.3.2.2). Catalysed by glutamate---cysteine ligase: P0Y56_04305.
* O-Succinyl-L-homoserine => L-Homocysteine. O-Succinyl-L-homoserine + Hydrogen sulfide <=> L-Homocysteine + Succinate (R01288, EC 2.5.1.-). Catalysed by O-succinylhomoserine sulfhydrylase: P0Y56_03955.
* L-Cysteine <=> Pyruvate. L-Cysteine + H2O <=> Hydrogen sulfide + Pyruvate + Ammonia (R00782, EC 4.4.1.13). Catalysed by cysteine-S-conjugate beta-lyase: metC.
* 3-Sulfino-L-alanine => 3-Sulfinylpyruvate. 3-Sulfino-L-alanine + 2-Oxoglutarate <=> 3-Sulfinylpyruvate + L-Glutamate (R02619, EC 2.6.1.1). Catalysed by aspartate aminotransferase: P0Y56_09635.
* Mercaptopyruvate => Pyruvate. Mercaptopyruvate + Thioredoxin <=> Hydrogen sulfide + Pyruvate + Thioredoxin disulfide (R03105, EC 2.8.1.2). Catalysed by thiosulfate/3-mercaptopyruvate sulfurtransferase: sseA (P0Y56_13890).
* L-Cysteine <=> Mercaptopyruvate. L-Cysteine + 2-Oxoglutarate <=> Mercaptopyruvate + Glutamate (R00896, EC 2.6.1.1). Catalysed by aspartate aminotransferase: P0Y56_09635.
* L-Cysteate <=> 3-Sulfopyruvate. L-Cysteate + 2-Oxoglutarate <=> 3-Sulfopyruvate + L-Glutamate (R02433, EC 2.6.1.1). Catalysed by aspartate aminotransferase: P0Y56_09635.
* L-Cysteine <=> D-Cysteine (R00903, EC 5.1.1.10). Catalysed by amino-acid racemase: P0Y56_04835.
* L-Cystine => Thiocysteine. L-Cystine + H2O <=> Pyruvate + Ammonia + Thiocysteine (R02408, EC 4.4.1.13). Catalysed by cysteine-S-conjugate beta-lyase: metC.
* L-Serine => Dehydroalanine. L-Serine <=> Dehydroalanine + H2O (R00590, EC 4.3.1.17). Catalysed by L-serine dehydratase: P0Y56_08650.
* O-Phospho-L-serine <=> 3-Phosphonooxypyruvate. O-Phospho-L-serine + 2-Oxoglutarate <=> 3-Phosphonooxypyruvate + L-Glutamate (R04173, EC 2.6.1.52). Catalysed by phosphoserine aminotransferase: P0Y56_16925.
* 3-Phosphonooxypyruvate <=> 3-Phospho-D-glycerate. 3-Phospho-D-glycerate + NAD+ <=> 3-Phosphonooxypyruvate + NADH + H+ (R01513, EC 1.1.1.95). Catalysed by D-3-phosphoglycerate dehydrogenase / 2-oxoglutarate reductase: serA (P0Y56_16930).
* L-Methionine S-oxide => L-Methionine. L-Methionine + Thioredoxin disulfide + H2O <=> L-Methionine S-oxide + Thioredoxin (R02025, EC 1.8.4.14). Catalysed by L-methionine (R)-S-oxide reductase: P0Y56_10690.
* (2R)-3-Sulfolactate <=> 3-Sulfopyruvate. (2R)-3-Sulfolactate + NAD+ <=> 3-Sulfopyruvate + NADH + H+ (R07136, EC 1.1.1.37). Catalysed by malate dehydrogenase: mdh (P0Y56_03620).

## Other genes on the map
* cysK (P0Y56_01870): cysteine synthase
* P0Y56_07025: cysteine synthase

## Modules complete in this genome
* Cysteine biosynthesis, serine => cysteine (M00021)
